Christiangramia fulva SH35
==========================

Carbohydrate-active enzymes of this genome, by CAZy family (locus or protein name [GenBank protein]).
Taxonomy ID: 2126553
Lineage: cellular organisms; Bacteria; Pseudomonadati; FCB group; Bacteroidota/Chlorobiota group; Bacteroidota; Flavobacteriia; Flavobacteriales; Flavobacteriaceae; Christiangramia
Glycoside Hydrolases (GH) in 107 proteins; GlycosylTransferases (GT) in 77 proteins; Polysaccharide Lyases (PL) in 8 proteins; Carbohydrate Esterases (CE) in 14 proteins; Carbohydrate-Binding Modules (CBM) in 11 proteins

GH2 (13): C7S20_10115 [AVR45591.1]; C7S20_01195 [AVR43987.1]; C7S20_18685 [AVR47113.1]; C7S20_10400 [AVR47421.1]; C7S20_18855 [AVR47563.1]; C7S20_10295 [AVR45622.1]; C7S20_18005 [AVR47551.1]; C7S20_10305 [AVR45624.1]; C7S20_10320 [AVR47420.1]; C7S20_18025 [AVR47552.1]; C7S20_12395 [AVR45988.1]; C7S20_10110 [AVR45590.1]; C7S20_18000 [AVR47550.1]
GH2+CBMnc (1): C7S20_09695 [AVR45517.1]
GH3 (8): C7S20_07575 [AVR45141.1]; C7S20_04850 [AVR44643.1]; C7S20_14595 [AVR46394.1]; C7S20_04765 [AVR44630.1]; C7S20_01210 [AVR43990.1]; C7S20_09690 [AVR47407.1]; C7S20_18495 [AVR47077.1]; C7S20_01205 [AVR43989.1]
GH5 (2): C7S20_04620 [AVR44605.1]; C7S20_04585 [AVR44599.1]
GH5+CBM6 (1): C7S20_04770 [AVR44631.1]
GH9 (1): C7S20_05785 [AVR47342.1]
GH13 (5): C7S20_13880 (TreS) [AVR46263.1]; C7S20_03205 [AVR44343.1]; C7S20_17945 [AVR46982.1]; C7S20_17940 [AVR47546.1]; C7S20_17985 [AVR47549.1]
GH15 (1): C7S20_16285 [AVR46698.1]
GH16 (4): C7S20_04775 [AVR47331.1]; C7S20_13215 [AVR47470.1]; C7S20_04760 [AVR44629.1]; C7S20_10095 [AVR45588.1]
GH18 (1): C7S20_05795 [AVR44817.1]
GH20 (3): C7S20_18785 (fragment) [AVR47131.1]; C7S20_18485 (fragment) [AVR47559.1]; C7S20_07520 [AVR45131.1]
GH23 (1): C7S20_16140 [AVR46673.1]
GH23+CBM50+CBM50 (1): C7S20_05955 [AVR44845.1]
GH24 (1): C7S20_00050 [AVR43790.1]
GH25 (1): C7S20_05420 [AVR44749.1]
GH26 (3): C7S20_04545 [AVR44591.1]; C7S20_04615 [AVR44604.1]; C7S20_04595 [AVR44601.1]
GH27 (2): C7S20_04560 [AVR44594.1]; C7S20_18805 [AVR47134.1]
GH28 (4): C7S20_10280 [AVR45619.1]; C7S20_10395 [AVR45641.1]; C7S20_10375 [AVR45637.1]; C7S20_10505 [AVR45657.1]
GH28+PL9 (1): C7S20_10525 [AVR45660.1]
GH29 (1): C7S20_18815 (fragment) [AVR47136.1]
GH30 (1): C7S20_10120 [AVR45592.1]
GH31 (2): C7S20_01200 [AVR43988.1]; C7S20_03220 [AVR44346.1]
GH31+CBM32 (1): C7S20_18750 [AVR47124.1]
GH32 (1): C7S20_09725 [AVR45521.1]
GH33 (1): C7S20_18790 [AVR47132.1]
GH35 (1): C7S20_18040 [AVR46995.1]
GH37 (1): C7S20_11925 [AVR45903.1]
GH43 (9): C7S20_10080 [AVR45585.1]; C7S20_04870 [AVR44647.1]; C7S20_10160 [AVR45600.1]; C7S20_13860 (fragment) [AVR47476.1]; C7S20_10310 [AVR45625.1]; C7S20_13680 [AVR46225.1]; C7S20_13665 [AVR46222.1]; C7S20_09685 [AVR47406.1]; C7S20_13675 [AVR46224.1]
GH43+CBM61 (1): C7S20_10075 [AVR45584.1]
GH43+CBM91 (1): C7S20_10520 [AVR47426.1]
GH43+GH43 (1): C7S20_10085 [AVR45586.1]
GH51 (2): C7S20_13685 [AVR46226.1]; C7S20_13660 [AVR46221.1]
GH63 (2): C7S20_15460 [AVR46549.1]; C7S20_15910 [AVR46628.1]
GH65 (1): C7S20_17950 [AVR46983.1]
GH73+CBM50 (1): C7S20_08845 [AVR45368.1]
GH88 (1): C7S20_10100 [AVR45589.1]
GH95 (1): C7S20_01215 [AVR43991.1]
GH97 (2): C7S20_13730 [AVR46235.1]; C7S20_03130 [AVR47307.1]
GH105 (3): C7S20_10265 [AVR45616.1]; C7S20_10515 [AVR45659.1]; C7S20_10165 [AVR45601.1]
GH106 (1): C7S20_10170 [AVR45602.1]
GH109 (1): C7S20_18735 [AVR47122.1]
GH113 (1): C7S20_03935 [AVR44479.1]
GH115 (1): C7S20_10300 [AVR45623.1]
GH123 (1): C7S20_18755 [AVR47125.1]
GH130 (3): C7S20_04605 [AVR44603.1]; C7S20_07415 [AVR45112.1]; C7S20_03760 [AVR44446.1]
GH133 (1): C7S20_10015 [AVR45572.1]
GH140 (1): C7S20_04625 [AVR44606.1]
GH144 (2): C7S20_09675 [AVR45515.1]; C7S20_09670 [AVR45514.1]
GH146 (1): C7S20_13670 [AVR46223.1]
GH147 (1): C7S20_17995 [AVR46989.1]
GH154 (1): C7S20_10090 [AVR45587.1]
GH159 (1): C7S20_10285 [AVR45620.1]
GH165 (1): C7S20_18825 [AVR47138.1]
GH171 (1): C7S20_10960 [AVR45731.1]
GT2 (30): C7S20_00485 [AVR43870.1]; C7S20_07350 [AVR45099.1]; C7S20_12215 [AVR45957.1]; C7S20_08400 [AVR45283.1]; C7S20_17395 [AVR46892.1]; C7S20_00205 [AVR47263.1]; C7S20_00320 [AVR43839.1]; C7S20_00090 [AVR43796.1]; C7S20_07915 [AVR45200.1]; C7S20_00335 [AVR43842.1]; C7S20_00305 [AVR43836.1]; C7S20_06000 [AVR44854.1]; C7S20_08390 (fragment) [AVR45281.1]; C7S20_13775 [AVR46243.1]; C7S20_12260 [AVR47459.1]; C7S20_00340 [AVR43843.1]; C7S20_00660 [AVR43902.1]; C7S20_02290 [AVR44185.1]; C7S20_17450 [AVR46903.1]; C7S20_11335 [AVR45795.1]; C7S20_03920 [AVR44476.1]; C7S20_03940 [AVR44480.1]; C7S20_00300 [AVR43835.1]; C7S20_00330 [AVR43841.1]; C7S20_14695 [AVR46413.1]; C7S20_03915 [AVR44475.1]; C7S20_11475 [AVR45819.1]; C7S20_08085 [AVR45232.1]; C7S20_16185 [AVR46681.1]; C7S20_00210 [AVR47264.1]
GT3+GT35 (1): C7S20_10005 [AVR45570.1]
GT4 (26): C7S20_07425 [AVR45114.1]; C7S20_08380 [AVR47387.1]; C7S20_00170 [AVR43812.1]; C7S20_00215 [AVR43819.1]; C7S20_17430 [AVR46899.1]; C7S20_17370 [AVR46887.1]; C7S20_08340 [AVR45272.1]; C7S20_00325 [AVR43840.1]; C7S20_08365 [AVR45277.1]; C7S20_08375 [AVR45279.1]; C7S20_12205 [AVR45955.1]; C7S20_17365 [AVR46886.1]; C7S20_00150 [AVR43808.1]; C7S20_00345 [AVR43844.1]; C7S20_07420 [AVR45113.1]; C7S20_00190 [AVR43816.1]; C7S20_11465 [AVR47450.1]; C7S20_07435 [AVR45116.1]; C7S20_00200 [AVR43818.1]; C7S20_00180 [AVR43814.1]; C7S20_15840 [AVR46614.1]; C7S20_17435 [AVR46900.1]; C7S20_17460 [AVR46905.1]; C7S20_17425 [AVR46898.1]; C7S20_08360 [AVR45276.1]; C7S20_14590 (BshA) [AVR46393.1]
GT5 (2): C7S20_01955 [AVR44122.1]; C7S20_04230 (fragment) [AVR44533.1]
GT9 (3): C7S20_04670 [AVR44614.1]; C7S20_06030 [AVR44860.1]; C7S20_11485 [AVR45821.1]
GT19 (1): C7S20_03040 [AVR44314.1]
GT20 (1): C7S20_16290 [AVR46699.1]
GT28 (1): C7S20_01780 (MurG) [AVR44091.1]
GT30 (1): C7S20_09285 [AVR47396.1]
GT51 (3): C7S20_05355 [AVR44737.1]; C7S20_14175 [AVR46317.1]; C7S20_06205 [AVR44891.1]
GT119 (2): C7S20_03020 [AVR44310.1]; C7S20_01785 [AVR44092.1]
GTnc (5): C7S20_00285 [AVR47265.1]; C7S20_13395 [AVR47473.1]; C7S20_14240 [AVR46329.1]; C7S20_01500 [AVR44041.1]; C7S20_00280 [AVR43832.1]
PL9 (1): C7S20_10500 [AVR45656.1]
PL10 (1): C7S20_10545 (PelA) [AVR45663.1]
PL11 (2): C7S20_10380 [AVR45638.1]; C7S20_10385 [AVR45639.1]
PL22 (1): C7S20_10175 [AVR45603.1]
PL26 (1): C7S20_10245 [AVR45613.1]
PL42 (1): neuraminidase [AVR47414.1]
CE4 (2): C7S20_14710 [AVR47489.1]; C7S20_08255 [AVR45261.1]
CE8 (2): C7S20_10535 [AVR47427.1]; C7S20_10495 [AVR45655.1]
CE11 (1): C7S20_13465 [AVR46184.1]
CE12 (3): C7S20_10325 [AVR45627.1]; C7S20_10540 [AVR45662.1]; C7S20_10530 [AVR45661.1]
CE12+CE12 (1): C7S20_10315 [AVR45626.1]
CE14 (1): C7S20_11955 (Bshb1) [AVR45909.1]
CE20 (4): C7S20_10330 [AVR45628.1]; C7S20_18770 [AVR47128.1]; C7S20_04875 [AVR44648.1]; C7S20_04630 [AVR44607.1]
CBM48+GH13 (1): C7S20_03215 [AVR44345.1]
CBM50 (1): C7S20_04955 [AVR44663.1]
CBM50+CBM50+CBM50+CBM50 (1): C7S20_11760 [AVR45872.1]
CBM108 (1): C7S20_07560 [AVR45138.1]